Organism: Psychrobacter urativorans. Proteins placed by automatic annotation (unreviewed entries).

Sub-pathway: precorrin-2 from uroporphyrinogen III
Step 1 of 1: uroporphyrinogen-III C-methyltransferase (EC 2.1.1.107); precorrin-2 dehydrogenase (EC 1.3.1.76); sirohydrochlorin ferrochelatase (EC 4.99.1.4). Genes: cysG (AOC03_01760, A0A0M4U3F4)
  uroporphyrinogen III + 2 S-adenosyl-L-methionine = precorrin-2 + 2 S-adenosyl-L-homocysteine + H(+) [RHEA:32459]
  precorrin-2 + NAD(+) = sirohydrochlorin + NADH + 2 H(+) [RHEA:15613]
  siroheme + 2 H(+) = sirohydrochlorin + Fe(2+) [RHEA:24360]

Pathway: siroheme biosynthesis (porphyrin-containing compound metabolism) in Psychrobacter urativorans.
